Glycerol degradation via glycerol kinase pathway in Thermogemmatispora aurantia

Class: Polyol metabolism. Proteins placed by automatic annotation (unreviewed entries).

Sub-pathway: sn-glycerol 3-phosphate from glycerol
Step 1 of 1: glycerol kinase (EC 2.7.1.30). Genes: glpK2_2 (KTAU_26340, A0A5J4KB84)
  glycerol + ATP = sn-glycerol 3-phosphate + ADP + H(+) [RHEA:21644]
